One subsystem of Gut microbiome atlas model msp_1718, a genome-scale metabolic model of unclassified Blautia (metagenomic species pangenome msp_1718): 7 reactions.
The model file names no subsystems; reactions are grouped by the subsystem or pathway that their identifiers have in BiGG, VMH, KEGG or MetaCyc, so a group may be only a fragment of its pathway.

1. ATP:D-glucose 6-phosphotransferase, EC 2.7.1.1, 2.7.1.2
   ATP + D-Glucose -> ADP + D-glucose-6-phosphate  (cytosol)

2. myo-Inositol:NAD+ 2-oxidoreductase, EC 1.1.1.18
   NADH + H+ + 2-Inosose -> NAD + L-Inositol  (cytosol)

3. 1D-myo-Inositol 3-phosphate phosphahydrolase, EC 3.1.3.25
   H2O + Inositol 3-phosphate -> Phosphate + H+ + L-Inositol  (cytosol)

4. dTTP:alpha-D-glucose-1-phosphate thymidylyltransferase, EC 2.7.7.24, 2.7.7.33
   Glucose-1-phosphate + TTP <-> PPi + dTDPglucose  (cytosol)

5. dTDPglucose 4,6-hydro-lyase, EC 4.2.1.46
   dTDPglucose -> H2O + dTDP-4-oxo-6-deoxy-D-glucose  (cytosol)

6. dTDP-4-dehydro-6-deoxy-D-glucose 3,5-epimerase, EC 5.1.3.13
   dTDP-4-oxo-6-deoxy-D-glucose <-> dTDP-4-oxo-L-rhamnose  (cytosol)

7. dTDP-6-deoxy-L-mannose:NADP+ 4-oxidoreductase, EC 1.1.1.133
   NADPH + H+ + dTDP-4-oxo-L-rhamnose -> NADP + dTDP-rhamnose  (cytosol)

Subsystem: Streptomycin biosynthesis